Organism: Melampsora larici-populina 98AG31. Proteins placed by automatic annotation (unreviewed entries).

Sub-pathway: acetoacetate from (S)-3-hydroxy-3-methylglutaryl-CoA
Step 1 of 1: hydroxymethylglutaryl-CoA lyase (EC 4.1.3.4). Genes: MELLADRAFT_54090 (F4S8Q6)
  (3S)-3-hydroxy-3-methylglutaryl-CoA = acetoacetate + acetyl-CoA [RHEA:24404]

Pathway: (S)-3-hydroxy-3-methylglutaryl-CoA degradation (metabolic intermediate metabolism) in Melampsora larici-populina 98AG31.
